Chlorocyclohexane and chlorobenzene degradation - Atlantibacter subterraneus
KEGG pathway asub00361
Organism: Atlantibacter subterraneus (Prokaryotes > Bacteria > Enterobacteria > Atlantibacter)
Derived from the reference map by orthology, which does not show that the pathway is active here.
Class: Metabolism > Xenobiotics biodegradation and metabolism

[Reactions]
* 2,5-Dichloro-carboxymethylenebut-2-en-4-olide => 2,5-Dichloro-4-oxohex-2-enedioate. 2,5-Dichloro-carboxymethylenebut-2-en-4-olide + H2O <=> 2,5-Dichloro-4-oxohex-2-enedioate (R06835, EC 3.1.1.45). Catalysed by carboxymethylenebutenolidase: NLZ15_18510, NLZ15_21115.
* cis-2-Chloro-4-carboxymethylenebut-2-en-1,4-olide => 2-Chloromaleylacetate. cis-2-Chloro-4-carboxymethylenebut-2-en-1,4-olide + H2O <=> 2-Chloromaleylacetate (R05511, EC 3.1.1.45). Catalysed by carboxymethylenebutenolidase: NLZ15_18510, NLZ15_21115.
* trans-4-Carboxymethylenebut-2-en-4-olide => 2-Maleylacetate. trans-4-Carboxymethylenebut-2-en-4-olide + H2O <=> 2-Maleylacetate (R06838, EC 3.1.1.45). Catalysed by carboxymethylenebutenolidase: NLZ15_18510, NLZ15_21115.
* cis-4-Carboxymethylenebut-2-en-4-olide => 2-Maleylacetate. cis-4-Carboxymethylenebut-2-en-4-olide + H2O <=> 2-Maleylacetate (R03893, EC 3.1.1.45). Catalysed by carboxymethylenebutenolidase: NLZ15_18510, NLZ15_21115.
* Protoanemonin => cis-Acetylacrylate. Protoanemonin + H2O <=> cis-Acetylacrylate (R05510, EC 3.1.1.45). Catalysed by carboxymethylenebutenolidase: NLZ15_18510, NLZ15_21115.
* 2,3,5-Trichlorodienelactone => 2,3,5-Trichloromaleylacetate. 2,3,5-Trichlorodienelactone + H2O <=> 2,3,5-Trichloromaleylacetate (R09136, EC 3.1.1.45). Catalysed by carboxymethylenebutenolidase: NLZ15_18510, NLZ15_21115.
